Redox homeostasis > thiol-based redox regulation > thioredoxin activities > F-type thioredoxin
Digitaria exilis, MapMan bin assignment (PLAZA 5.0)

Identifier: 10.4.3.1
Parent bin: Redox homeostasis > thiol-based redox regulation > thioredoxin activities

Genes assigned to this bin (4):
- Dexi9A01G0021990
- Dexi5A01G0036370
- Dexi9B01G0021400
- Dexi5B01G0036330
